MapMan bin: Multi-process regulation > TOR (Target Of Rapamycin) signalling > protein kinase (YAK1)
Species: Asparagus officinalis
Database: MapMan bin assignment (PLAZA 5.0)
Identifier: 27.10.3
Parent bin: Multi-process regulation > TOR (Target Of Rapamycin) signalling

Genes assigned to this bin (1):
- evm.TU.AsparagusV1_04.3475.V1.1
